One subsystem of EMBL GEMs Ketogulonicigenium robustum SPU B003, a genome-scale metabolic model of Ketogulonicigenium robustum SPU B003: 21 reactions and 25 genes.
The model file names no subsystems; reactions are grouped by the subsystem or pathway that their identifiers have in BiGG, VMH, KEGG or MetaCyc, so a group may be only a fragment of its pathway.

- D-Erythrose 4-phosphate + H2O + Phosphoenolpyruvate => 2-Dehydro-3-deoxy-D-arabino-heptonate 7-phosphate + Phosphate in the cytosol. 3-deoxy-D-arabino-heptulosonate 7-phosphate synthetase (EC 2.5.1.54), encoded by WP_085787282.1.
- 2-Dehydro-3-deoxy-D-arabino-heptonate 7-phosphate => 3-Dehydroquinate + Phosphate in the cytosol. 3-dehydroquinate synthase (EC 4.2.3.4), encoded by WP_085785784.1.
- 3-Dehydroquinate => 3-Dehydroshikimate + H2O in the cytosol. 3-dehydroquinate dehydratase, irreversible (EC 4.2.1.10), encoded by WP_085785394.1.
- 3-Dehydroshikimate + H+ + Nicotinamide adenine dinucleotide phosphate - reduced <=> Nicotinamide adenine dinucleotide phosphate + Shikimate in the cytosol. Shikimate dehydrogenase (EC 1.1.1.282), encoded by WP_085785490.1 or WP_085787059.1.
- ATP + Shikimate => ADP + H+ + Shikimate 5-phosphate in the cytosol. Shikimate kinase (EC 2.7.1.71), encoded by WP_085787243.1.
- Phosphoenolpyruvate + Shikimate 5-phosphate <=> 5-O-(1-Carboxyvinyl)-3-phosphoshikimate + Phosphate in the cytosol. 3-phosphoshikimate 1-carboxyvinyltransferase (EC 2.5.1.19), encoded by WP_085785387.1 or WP_085785667.1.
- 5-O-(1-Carboxyvinyl)-3-phosphoshikimate => Chorismate + Phosphate in the cytosol. Chorismate synthase (EC 4.2.3.5), encoded by WP_085787120.1.
- Chorismate + L-Glutamine => Anthranilate + L-Glutamate + H+ + Pyruvate in the cytosol. Anthranilate synthase (EC 4.1.3.27), encoded by WP_085785801.1 and WP_085785803.1.
- Anthranilate + 5-Phospho-alpha-D-ribose 1-diphosphate => Diphosphate + N-(5-Phospho-D-ribosyl)anthranilate in the cytosol. Anthranilate phosphoribosyltransferase (EC 2.4.2.18), encoded by WP_085785800.1.
- N-(5-Phospho-D-ribosyl)anthranilate => 1-(2-Carboxyphenylamino)-1-deoxy-D-ribulose 5-phosphate in the cytosol. Phosphoribosylanthranilate isomerase (irreversible) (EC 5.3.1.24), encoded by WP_085785510.1.
- 1-(2-Carboxyphenylamino)-1-deoxy-D-ribulose 5-phosphate + H+ => C'-(3-Indolyl)-glycerol 3-phosphate + CO2 + H2O in the cytosol. Indole-3-glycerol-phosphate synthase (EC 4.1.1.48), encoded by WP_085785798.1.
- C'-(3-Indolyl)-glycerol 3-phosphate + L-Serine => Glyceraldehyde 3-phosphate + H2O + L-Tryptophan in the cytosol. Tryptophan synthase (indoleglycerol phosphate) (EC 4.2.1.20), encoded by WP_085785511.1 and WP_085785515.1.
- C'-(3-Indolyl)-glycerol 3-phosphate => Glyceraldehyde 3-phosphate + Indole in the cytosol. Tryptophan synthase (indoleglycerol phosphate) (EC 4.2.1.20), encoded by WP_085785515.1.
- Indole + L-Serine => H2O + L-Tryptophan in the cytosol. Tryptophan synthase (indole) (EC 4.2.1.20), encoded by WP_085785511.1.
- 2-Oxoglutarate + L-Phenylalanine <=> L-Glutamate + Phenylpyruvate in the cytosol. Phenylalanine transaminase (EC 2.6.1.9), encoded by WP_085785363.1 or WP_085785666.1 or WP_085785805.1 or WP_085785880.1 or WP_085786586.1 or WP_085787081.1 or WP_085787493.1.
- 2-Oxoglutarate + L-Tyrosine <=> 3-(4-Hydroxyphenyl)pyruvate + L-Glutamate in the cytosol. Tyrosine transaminase (EC 2.6.1.1, 2.6.1.5, 2.6.1.57), encoded by WP_085785363.1 or WP_085785666.1 or WP_085785805.1 or WP_085785880.1 or WP_085786586.1 or WP_085787493.1.
- 3-(4-Hydroxyphenyl)pyruvate + Coenzyme A + Ferredoxin (oxidized form 4:2) <=> CO2 + H+ + 4 Hydroxyphenylacetyl CoA C29H42N7O18P3S + Ferredoxin (reduced form 4:2) in the cytosol. Indolepyruvate ferredoxin oxidoreductase (hydroxyphenylpyvurate), no gene assigned.
- Coenzyme A + Phenylpyruvate + Ferredoxin (oxidized form 4:2) <=> CO2 + H+ + Phenylacetyl-CoA + Ferredoxin (reduced form 4:2) in the cytosol. Indolepyruvate ferredoxin oxidoreductase (phenylpyvurate), no gene assigned.
- Chorismate => Prephenate in the cytosol. Chorismate mutase (EC 5.4.99.5), encoded by WP_085785652.1 or WP_085786530.1.
- Nicotinamide adenine dinucleotide + Prephenate => 3-(4-Hydroxyphenyl)pyruvate + CO2 + Nicotinamide adenine dinucleotide - reduced in the cytosol. Prephenate dehydrogenase (EC 1.3.1.12), encoded by WP_085785667.1 or WP_085786530.1.
- H+ + Prephenate => CO2 + H2O + Phenylpyruvate in the cytosol. Prephenate dehydratase (EC 4.2.1.91), encoded by WP_085785652.1.

Genes: WP_085785800.1, WP_085785801.1, WP_085785803.1, WP_085785652.1, WP_085786530.1, WP_085787120.1, WP_085787282.1, WP_085785784.1, WP_085785394.1, WP_085785798.1, WP_085785363.1, WP_085785666.1, WP_085785805.1, WP_085785880.1, WP_085786586.1, WP_085787081.1, WP_085787493.1, WP_085785667.1, WP_085785510.1, WP_085785387.1, WP_085785490.1, WP_085787059.1, WP_085787243.1, WP_085785511.1, WP_085785515.1

Subsystem: Tyrosine, Tryptophan, and Phenylalanine Metabolism